FoxO signaling pathway - Chelonoidis abingdonii (Abingdon island giant tortoise)
KEGG pathway cabi04068
Organism: Chelonoidis abingdonii (Abingdon island giant tortoise) (Eukaryotes > Animals > Reptiles > Testudines)
The steps and any description are KEGG's general ones. This genome's genes are matched to them by orthology.
Class: Environmental Information Processing > Signal transduction

Interactions and regulation (reference wiring, genes placed by orthology)
Key: -> activation, -| inhibition, => induced expression, =| repressed expression, --- binding, -+- dissociation, ..> indirect effect, -/- lost interaction, ... state change.
TGFB1/TGFB2/TGFB3 -> TGFBR1/TGFBR2/116832884 [TGFBR2]
TGFBR1/TGFBR2/116832884 [TGFBR2] -> SMAD3
ADP -> STK11
STK11 -> PRKAA1 group (PRKAA1, PRKAA2, PRKAB2, PRKAB1, PRKAG2, PRKAG1); FOXO1 group (FOXO1, FOXO3, FOXO4, FOXO6) (phosphorylation)
PRKAA1 group -> FOXO1 group (phosphorylation)
AMP -> STK11
SMAD4/116832740 [SMAD4] -> SMAD3
MAPK8/MAPK10/MAPK9 -> FOXO1 group (phosphorylation)
STK4 -> FOXO1 group (phosphorylation)
NLK -| FOXO1 group (phosphorylation)
IGF1 -> IGF1R
IGF1R -> IRS1/IRS2/IRS4
IRS1/IRS2/IRS4 -> PIK3CB group (PIK3CB, PIK3CD, PIK3CA, PIK3R2, PIK3R3, PIK3R1)
PIK3CB group -> Phosphatidylinositol-3,4,5-trisphosphate
Phosphatidylinositol-3,4,5-trisphosphate -> PDPK1
PDPK1 -> CHUK/IKBKB; AKT1/AKT2/AKT3; SGK1/SGK2/SGK3 (phosphorylation)
SGK1/SGK2/SGK3 -| FOXO1 group (phosphorylation)
AKT1/AKT2/AKT3 -> CHUK/IKBKB (phosphorylation)
AKT1/AKT2/AKT3 -| FOXO1 group (phosphorylation)
CHUK/IKBKB -| FOXO1 group (phosphorylation)
CHUK/IKBKB -| PTEN
PTEN -| Phosphatidylinositol-3,4,5-trisphosphate (dephosphorylation)
INS -> INSR
INSR -> IRS1/IRS2/IRS4
SETD7 -| FOXO1 group (methylation)
L-Glutamate -> GRM1
GRM1 --- HOMER1 group (HOMER1, HOMER3, HOMER2, 116826206 [HOMER]); AGAP2
HOMER1 group -> PIK3CB group (indirect effect)
AGAP2 -> PIK3CB group (indirect effect)
IL6 -> STAT3 (indirect effect)
STAT3 -> FOXO1 group
IL10 -> STAT3 (indirect effect)
CSNK1E -> FOXO1 group (phosphorylation)
MAPK12 group (MAPK12, MAPK11, MAPK14, MAPK13) -> FOXO1 group (phosphorylation)
CDK2 -| FOXO1 group (phosphorylation)
USP7 -| FOXO1 group
FOXO1 group => CCNB1/CCNB2/CCNB3; CCND1/CCND2; CCNG2; CDKN2B/116826484 [CDKN2B]; CDKN2D; CDKN1A/116838036 [CDKN1A]; CDKN1B; RBL2; PLK1 group (PLK1, PLK2, PLK3, PLK4); GADD45A/GADD45G/GADD45B; FASLG; BCL2L11; TNFSF10; BCL6; BNIP3; ATG12; GABARAPL2/GABARAPL1/116825011 [GABARAP]; CAT; SOD2; ATM; PCK1/PCK2; G6PC2 group (G6PC2, G6PC3, 116820347 [G6PC], 116820381 [G6PC], 116820382 [G6PC]); IL7R; KLF2; S1PR1/S1PR4; RAG1/RAG2; FBXO25/FBXO32; DEPP1
EGF -> EGFR
EGFR -> GRB2
GRB2 -> SOS2/SOS1
SOS2/SOS1 -> HRAS group (HRAS, KRAS, NRAS, 116840087 [KRAS])
HRAS group -> BRAF/RAF1/ARAF
BRAF/RAF1/ARAF -> MAP2K1/MAP2K2 (phosphorylation)
MAP2K1/MAP2K2 -> MAPK1 (phosphorylation)
MAPK1 -| FOXO1 group (phosphorylation)

Genes
PIK3CB (116819437): phosphatidylinositol 4,5-bisphosphate 3-kinase catalytic subunit beta isoform [K00922; EC 2.7.1.153]
PIK3CD (116821938): phosphatidylinositol 4,5-bisphosphate 3-kinase catalytic subunit delta isoform isoform X1 [K00922; EC 2.7.1.153]
PIK3CA (116826683): phosphatidylinositol 4,5-bisphosphate 3-kinase catalytic subunit alpha isoform [K00922; EC 2.7.1.153]
G6PC2 (116819300): glucose-6-phosphatase 2 isoform X1 [K01084; EC 3.1.3.9]
116820347: glucose-6-phosphatase catalytic subunit 1-like isoform X1 [K01084; EC 3.1.3.9]
116820381: glucose-6-phosphatase catalytic subunit 1-like [K01084; EC 3.1.3.9]
116820382: glucose-6-phosphatase catalytic subunit 1-like isoform X1 [K01084; EC 3.1.3.9]
G6PC3 (116831487): glucose-6-phosphatase 3 isoform X1 [K01084; EC 3.1.3.9]
PTEN (116819003): phosphatidylinositol 3,4,5-trisphosphate 3-phosphatase and dual-specificity protein phosphatase PTEN isoform X1 [K01110; EC 3.1.3.16, 3.1.3.48, 3.1.3.67]
PCK1 (116826087): phosphoenolpyruvate carboxykinase, cytosolic [GTP] [K01596; EC 4.1.1.32]
PCK2 (116839052): phosphoenolpyruvate carboxykinase [GTP], mitochondrial [K01596; EC 4.1.1.32]
CDK2 (116827777): cyclin-dependent kinase 2 [K02206; EC 2.7.11.22]
PIK3R2 (116826231): phosphatidylinositol 3-kinase regulatory subunit beta [K02649]
PIK3R3 (116839230): phosphatidylinositol 3-kinase regulatory subunit gamma isoform X1 [K02649]
PIK3R1 (116839322): phosphatidylinositol 3-kinase regulatory subunit alpha isoform X1 [K02649]
HRAS (116820748): GTPase HRas [K02833]
SOS2 (116822117): son of sevenless homolog 2 isoform X1 [K03099]
SOS1 (116831075): son of sevenless homolog 1 isoform X1 [K03099]
CAT (116819161): catalase isoform X1 [K03781; EC 1.11.1.6]
SKP2 (116824574): S-phase kinase-associated protein 2 [K03875]
S1PR1 (116834776): sphingosine 1-phosphate receptor 1 [K04288]
S1PR4 (116824202): sphingosine 1-phosphate receptor 4 [K04293]
EGF (116827248): pro-epidermal growth factor isoform X1 [K04357]
EGFR (116832636): epidermal growth factor receptor isoform X1 [K04361; EC 2.7.10.1]
GRB2 (116832265): growth factor receptor-bound protein 2 [K04364]
BRAF (116826446): serine/threonine-protein kinase B-raf isoform X1 [K04365; EC 2.7.11.1]
RAF1 (116820235): RAF proto-oncogene serine/threonine-protein kinase isoform X1 [K04366; EC 2.7.11.1]
MAP2K1 (116816669): dual specificity mitogen-activated protein kinase kinase 1 isoform X1 [K04368; EC 2.7.12.2]
MAP2K2 (116819019): dual specificity mitogen-activated protein kinase kinase 2 [K04369; EC 2.7.12.2]
MAPK1 (116822806): mitogen-activated protein kinase 1 [K04371; EC 2.7.11.24]
TGFBR2 (116827024): TGF-beta receptor type-2 isoform X1 [K04388; EC 2.7.11.30]
116832884: TGF-beta receptor type-2-like [K04388; EC 2.7.11.30]
FASLG (116822232): tumor necrosis factor ligand superfamily member 6 isoform X1 [K04389]
GADD45A (116819898): growth arrest and DNA damage-inducible protein GADD45 alpha [K04402]
GADD45G (116825833): growth arrest and DNA damage-inducible protein GADD45 gamma [K04402]
GADD45B (116832773): growth arrest and DNA damage-inducible protein GADD45 beta [K04402]
STK4 (116817365): serine/threonine-protein kinase 4 isoform X1 [K04411]
MAPK8 (116834967): mitogen-activated protein kinase 8 isoform X1 [K04440; EC 2.7.11.24]
MAPK10 (116836546): mitogen-activated protein kinase 10 isoform X1 [K04440; EC 2.7.11.24]
MAPK9 (116837726): mitogen-activated protein kinase 9 isoform X1 [K04440; EC 2.7.11.24]
MAPK12 (116818466): mitogen-activated protein kinase 12 isoform X1 [K04441; EC 2.7.11.24]
MAPK11 (116818471): mitogen-activated protein kinase 11 isoform X1 [K04441; EC 2.7.11.24]
MAPK14 (116839140): mitogen-activated protein kinase 14 [K04441; EC 2.7.11.24]
MAPK13 (116839153): mitogen-activated protein kinase 13 [K04441; EC 2.7.11.24]
AKT1 (116818117): RAC-alpha serine/threonine-protein kinase [K04456; EC 2.7.11.1]
AKT2 (116833862): RAC-beta serine/threonine-protein kinase isoform X1 [K04456; EC 2.7.11.1]
AKT3 (116837011): RAC-gamma serine/threonine-protein kinase isoform X1 [K04456; EC 2.7.11.1]
CHUK (116834403): inhibitor of nuclear factor kappa-B kinase subunit alpha [K04467; EC 2.7.11.10]
NLK (116824206): serine/threonine-protein kinase NLK [K04468; EC 2.7.11.24]
CREBBP (116825530): CREB-binding protein isoform X1 [K04498; EC 2.3.1.48]
EP300 (116829048): histone acetyltransferase p300 isoform X1 [K04498; EC 2.3.1.48]
SMAD4 (116823287): mothers against decapentaplegic homolog 4 isoform X1 [K04501]
116832740: mothers against decapentaplegic homolog 4 [K04501]
CCND1 (116819583): G1/S-specific cyclin-D1 [K04503]
INS (116819349): insulin [K04526]
INSR (116826238): insulin receptor isoform X1 [K04527; EC 2.7.10.1]
SOD2 (116820292): superoxide dismutase [Mn], mitochondrial [K04564; EC 1.15.1.1]
GRM1 (116833187): metabotropic glutamate receptor 1 isoform X1 [K04603]
TGFBR1 (142045732): TGF-beta receptor type-1 [K04674; EC 2.7.11.30]
CDKN2B (116826483): cyclin-dependent kinase inhibitor 2B [K04685]
116826484: cyclin-dependent kinase inhibitor 2B [K04685]
STAT3 (116820371): signal transducer and activator of transcription 3 isoform X1 [K04692]
TNFSF10 (116826739): tumor necrosis factor ligand superfamily member 10 [K04721]
ATM (116830982): serine-protein kinase ATM isoform X1 [K04728; EC 2.7.11.1]
IL7R (116824571): interleukin-7 receptor subunit alpha [K05072]
IGF1R (116826364): insulin-like growth factor 1 receptor isoform X1 [K05087; EC 2.7.10.1]
IL6 (116831337): interleukin-6 [K05405]
IL10 (116832096): interleukin-10 [K05443]
IGF1 (116835804): insulin-like growth factor 1 [K05459]
CCNB1 (116816065): G2/mitotic-specific cyclin-B1 [K05868]
PDPK1 (116830167): 3-phosphoinositide-dependent protein kinase 1 isoform X1 [K06276; EC 2.7.11.1]
CDKN2D (116824842): cyclin-dependent kinase 4 inhibitor D [K06623]
CDKN1B (116838033): cyclin-dependent kinase inhibitor 1B [K06624]
116838036: cyclin-dependent kinase inhibitor 1A [K06625]
CDKN1A (116839143): cyclin-dependent kinase inhibitor 1 isoform X1 [K06625]
PLK1 (116816751): serine/threonine-protein kinase PLK1 [K06631; EC 2.7.11.21]
MDM2 (116834452): E3 ubiquitin-protein ligase Mdm2 isoform X1 [K06643; EC 2.3.2.27]
IRS2 (116815629): insulin receptor substrate 2 isoform X1 [K07187]
IRS4 (116829393): insulin receptor substrate 4 isoform X1 [K07187]
SLC2A4 (116833180): MFS transporter, SP family, solute carrier family 2 (facilitated glucose transporter), member 4 [K07191]
PRKAA1 (116837855): 5'-AMP-activated protein kinase catalytic subunit alpha-1 isoform X1 [K07198; EC 2.7.11.31]
PRKAA2 (116838116): 5'-AMP-activated protein kinase catalytic subunit alpha-2 isoform X1 [K07198; EC 2.7.11.31]
PRKAB2 (116818147): 5'-AMP-activated protein kinase, regulatory beta subunit [K07199]
PRKAB1 (116825800): 5'-AMP-activated protein kinase, regulatory beta subunit [K07199]
PRKAG2 (116823797): 5'-AMP-activated protein kinase, regulatory gamma subunit [K07200]
PRKAG1 (116827776): 5'-AMP-activated protein kinase, regulatory gamma subunit [K07200]
FOXO1 (116833569): forkhead box protein O1 [K07201]
IKBKB (116819035): inhibitor of nuclear factor kappa-B kinase subunit beta isoform X1 [K07209; EC 2.7.11.10]
STK11 (116829306): serine/threonine-protein kinase STK11 [K07298; EC 2.7.11.1]
KRAS (116830341): GTPase KRas isoform X1 [K07827]
116840087: GTPase HRas-like isoform X1 [K07827]
NRAS (116816930): GTPase NRas [K07828]
ATG12 (116829972): ubiquitin-like protein ATG12 isoform X1 [K08336]
116825011: gamma-aminobutyric acid receptor-associated protein [K08341]
GABARAPL2 (116834355): gamma-aminobutyric acid receptor-associated protein-like 2 [K08341]
GABARAPL1 (116837060): gamma-aminobutyric acid receptor-associated protein-like 1 [K08341]
ARAF (116817290): serine/threonine-protein kinase A-Raf-like [K08845; EC 2.7.11.1]
PLK2 (116834728): serine/threonine-protein kinase PLK2 isoform X2 [K08861; EC 2.7.11.21]
PLK3 (116832549): serine/threonine-protein kinase PLK3 [K08862; EC 2.7.11.21]
PLK4 (116839821): serine/threonine-protein kinase PLK4 isoform X2 [K08863; EC 2.7.11.21]
CSNK1E (116831701): casein kinase I [K08960; EC 2.7.11.1]
FOXG1 (116834501): forkhead box protein G1 [K09385]
116835289: forkhead box protein G1-like [K09385]
FOXO3 (116820665): LOW QUALITY PROTEIN: forkhead box protein O3 [K09408]
CCNG2 (116827165): cyclin G2 [K10146]
CCND2 (116820266): G1/S-specific cyclin-D2 [K10151]
FBXO25 (116826137): F-box only protein 25 isoform X1 [K10305]
FBXO32 (116838367): F-box only protein 32 isoform X1 [K10305]
RAG1 (116839269): V(D)J recombination-activating protein 1 [K10628; EC 2.3.2.27]
RAG2 (116839270): recombination-activating protein 2 [K10988]
SIRT1 (116833626): NAD-dependent protein deacetylase sirtuin-1 isoform X1 [K11411; EC 2.3.1.286]
SETD7 (116838884): histone-lysine N-methyltransferase SETD7 [K11431; EC 2.1.1.364]
USP7 (116828080): ubiquitin carboxyl-terminal hydrolase 7 [K11838; EC 3.4.19.12]
FOXO4 (116822919): forkhead box protein O4 [K12358]
SGK1 (116827542): serine/threonine-protein kinase Sgk1 isoform X2 [K13302; EC 2.7.11.1]
SGK2 (116818606): serine/threonine-protein kinase Sgk2 isoform X1 [K13303; EC 2.7.11.1]
SGK3 (116822874): serine/threonine-protein kinase Sgk3 isoform X1 [K13304; EC 2.7.11.1]
TGFB1 (116833884): transforming growth factor beta-1 proprotein isoform X1 [K13375]
TGFB2 (116828212): transforming growth factor beta-2 proprotein [K13376]
TGFB3 (116837512): transforming growth factor beta-3 proprotein isoform X1 [K13377]
HOMER1 (116823761): homer [K15010]
116826206: homer [K15010]
HOMER3 (116826207): homer [K15010]
HOMER2 (116830934): homer [K15010]
BNIP3 (116836224): BCL2/adenovirus E1B 19 kDa protein-interacting protein 3 [K15464]
BCL6 (116823021): B-cell lymphoma 6 protein isoform X1 [K15618]
IRS1 (116829822): insulin receptor substrate 1 [K16172]
RBL2 (116839444): retinoblastoma-like protein 2 isoform X1 [K16332]
BCL2L11 (116819119): Bcl-2-like protein 11 [K16341]
KLF2 (116823145): Krueppel-like factor 2 [K17845]
FOXO6 (116815574): forkhead box protein O6 [K17847]
AGAP2 (116828542): arf-GAP with GTPase, ANK repeat and PH domain-containing protein 2 isoform X1 [K17848]
CCNB2 (116826696): G2/mitotic-specific cyclin-B2 [K21770]
CCNB3 (116825242): G2/mitotic-specific cyclin-B3 [K21771]
SMAD3 (116815741): mothers against decapentaplegic homolog 3 [K23605]
DEPP1 (116816953): protein DEPP1 [K27679]
